A KEGG organism pathway
Organism: Ornithinimicrobium pratense (Prokaryotes > Bacteria > Actinomycetota > Ornithinimicrobium)
Derived from the reference map by orthology, which does not show that the pathway is active here.

## Reactions
  Phosphatidate => CDP-diacylglycerol. CTP + Phosphatidate <=> Diphosphate + CDP-diacylglycerol (R01799, EC 2.7.7.41). Catalysed by phosphatidate cytidylyltransferase: FY030_06300, FY030_09775.
  1,2-Diacyl-sn-glycerol => Phosphatidate. ATP + 1,2-Diacyl-sn-glycerol <=> ADP + Phosphatidate (R02240, EC 2.7.1.107). Catalysed by diacylglycerol kinase (ATP): FY030_06115, FY030_07915.
  sn-Glycero-3-phosphocholine => sn-Glycerol 3-phosphate + Choline. sn-Glycero-3-phosphocholine + H2O <=> Choline + sn-Glycerol 3-phosphate (R01030, EC 3.1.4.46). Catalysed by glycerophosphoryl diester phosphodiesterase: FY030_04800, FY030_06290, FY030_09135, FY030_13505, FY030_13510.
  sn-Glycerol 3-phosphate <=> Glycerone phosphate. sn-Glycerol 3-phosphate + NAD+ <=> Glycerone phosphate + NADH + H+ (R00842, EC 1.1.1.94). Catalysed by glycerol-3-phosphate dehydrogenase (NAD(P)+): FY030_10035.
  1-Acyl-sn-glycerol 3-phosphate => Phosphatidate. Phosphatidate + CoA <=> 1-Acyl-sn-glycerol 3-phosphate + Acyl-CoA (R02241, EC 2.3.1.51). Catalysed by 1-acyl-sn-glycerol-3-phosphate acyltransferase: FY030_01450, FY030_05535.
  sn-Glycerol 3-phosphate <=> Glycerone phosphate. sn-Glycerol 3-phosphate + NADP+ <=> Glycerone phosphate + NADPH + H+ (R00844, EC 1.1.1.94). Catalysed by glycerol-3-phosphate dehydrogenase (NAD(P)+): FY030_10035.
  sn-Glycerol 3-phosphate <=> Glycerone phosphate. sn-Glycerol 3-phosphate + FAD <=> Glycerone phosphate + FADH2 (R00848, EC 1.1.5.3). Catalysed by glycerol-3-phosphate dehydrogenase: FY030_09685.
  sn-Glycero-3-phosphoethanolamine => Ethanolamine + sn-Glycerol 3-phosphate. sn-Glycero-3-phosphoethanolamine + H2O <=> Ethanolamine + sn-Glycerol 3-phosphate (R01470, EC 3.1.4.46). Catalysed by glycerophosphoryl diester phosphodiesterase: FY030_04800, FY030_06290, FY030_09135, FY030_13505, FY030_13510.
  CDP-diacylglycerol => Phosphatidylglycerophosphate. CDP-diacylglycerol + sn-Glycerol 3-phosphate <=> CMP + Phosphatidylglycerophosphate (R01801, EC 2.7.8.5). Catalysed by CDP-diacylglycerol---glycerol-3-phosphate 3-phosphatidyltransferase: pgsA (FY030_10570).
  CDP-diacylglycerol + Phosphatidylglycerol => Cardiolipin. Phosphatidylglycerol + CDP-diacylglycerol <=> Cardiolipin + CMP (R02030, EC 2.7.8.41). Catalysed by cardiolipin synthase (CMP-forming): FY030_07545.
  Phosphatidylglycerol => Cardiolipin. 2 Phosphatidylglycerol <=> Cardiolipin + Glycerol (R07390, EC 2.7.8.-). Catalysed by cardiolipin synthase A/B: FY030_10915.
  CDP-diacylglycerol => Phosphatidylcholine. CDP-diacylglycerol + Choline <=> CMP + Phosphatidylcholine (R05794, EC 2.7.8.24). Catalysed by phosphatidylcholine synthase: FY030_06860.

The pathway described above: Glycerophospholipid metabolism - Ornithinimicrobium pratense
KEGG pathway serw00564
Class: Metabolism > Lipid metabolism
